Peptidoglycan biosynthesis - Litorivicinus lipolyticus
KEGG pathway llp00550
Organism: Litorivicinus lipolyticus (Prokaryotes > Bacteria > other Gammaproteobacteria > Litorivicinus)
Projected from a reference pathway through KEGG orthologs, so not all of it need apply to this organism.
Class: Metabolism > Glycan biosynthesis and metabolism

## Reactions
  UDP-N-acetyl-alpha-D-glucosamine => UDP-N-acetyl-3-(1-carboxyvinyl)-D-glucosamine. Phosphoenolpyruvate + UDP-N-acetyl-alpha-D-glucosamine <=> UDP-N-acetyl-3-(1-carboxyvinyl)-D-glucosamine + Orthophosphate (R00660, EC 2.5.1.7). Catalysed by UDP-N-acetylglucosamine 1-carboxyvinyltransferase: murA (GH975_10485).
  UDP-N-acetyl-3-(1-carboxyvinyl)-D-glucosamine => UDP-N-acetylmuramate. UDP-N-acetylmuramate + NAD+ <=> UDP-N-acetyl-3-(1-carboxyvinyl)-D-glucosamine + NADH + H+ (R03191, EC 1.3.1.98). Catalysed by UDP-N-acetylmuramate dehydrogenase: murB (GH975_04285).
  UDP-N-acetylmuramate => UDP-N-acetylmuramoyl-L-alanine. ATP + UDP-N-acetylmuramate + L-Alanine <=> ADP + Orthophosphate + UDP-N-acetylmuramoyl-L-alanine (R03193, EC 6.3.2.8). Catalysed by UDP-N-acetylmuramate--alanine ligase: murC (GH975_10325).
  UDP-N-acetylmuramoyl-L-alanine => UDP-N-acetylmuramoyl-L-alanyl-D-glutamate. ATP + UDP-N-acetylmuramoyl-L-alanine + D-Glutamate <=> ADP + Orthophosphate + UDP-N-acetylmuramoyl-L-alanyl-D-glutamate (R02783, EC 6.3.2.9). Catalysed by UDP-N-acetylmuramoylalanine--D-glutamate ligase: murD (GH975_10340).
  UDP-N-acetylmuramoyl-L-alanyl-gamma-D-glutamyl-L-lysine + D-Alanyl-D-alanine => UDPMurNAc(oyl-L-Ala-D-gamma-Glu-L-Lys-D-Ala-D-Ala). ATP + UDP-N-acetylmuramoyl-L-alanyl-gamma-D-glutamyl-L-lysine + D-Alanyl-D-alanine <=> ADP + Orthophosphate + UDPMurNAc(oyl-L-Ala-D-gamma-Glu-L-Lys-D-Ala-D-Ala) (R04573, EC 6.3.2.10). Catalysed by UDP-N-acetylmuramoyl-tripeptide--D-alanyl-D-alanine ligase: murF (GH975_10350).
  UDPMurNAc(oyl-L-Ala-D-gamma-Glu-L-Lys-D-Ala-D-Ala) + di-trans,poly-cis-Undecaprenyl phosphate => MurAc(oyl-L-Ala-D-gamma-Glu-L-Lys-D-Ala-D-Ala)-diphospho-undecaprenol. UDPMurNAc(oyl-L-Ala-D-gamma-Glu-L-Lys-D-Ala-D-Ala) + di-trans,poly-cis-Undecaprenyl phosphate <=> UMP + MurAc(oyl-L-Ala-D-gamma-Glu-L-Lys-D-Ala-D-Ala)-diphospho-undecaprenol (R05629, EC 2.7.8.13). Catalysed by phospho-N-acetylmuramoyl-pentapeptide-transferase: GH975_10345.
  MurAc(oyl-L-Ala-D-gamma-Glu-L-Lys-D-Ala-D-Ala)-diphospho-undecaprenol => Undecaprenyl-diphospho-N-acetylmuramoyl-(N-acetylglucosamine)-L-alanyl-gamma-D-glutamyl-L-lysyl-D-alanyl-D-alanine. MurAc(oyl-L-Ala-D-gamma-Glu-L-Lys-D-Ala-D-Ala)-diphospho-undecaprenol + UDP-N-acetyl-alpha-D-glucosamine <=> Undecaprenyl-diphospho-N-acetylmuramoyl-(N-acetylglucosamine)-L-alanyl-gamma-D-glutamyl-L-lysyl-D-alanyl-D-alanine + UDP (R05662, EC 2.4.1.227). Catalysed by UDP-N-acetylglucosamine--N-acetylmuramyl-(pentapeptide) pyrophosphoryl-undecaprenol N-acetylglucosamine transferase: murG (GH975_10330).
  UDP-N-acetylmuramoyl-L-alanyl-D-glutamate => UDP-N-acetylmuramoyl-L-alanyl-gamma-D-glutamyl-meso-2,6-diaminopimelate. ATP + UDP-N-acetylmuramoyl-L-alanyl-D-glutamate + meso-2,6-Diaminoheptanedioate <=> ADP + Orthophosphate + UDP-N-acetylmuramoyl-L-alanyl-gamma-D-glutamyl-meso-2,6-diaminopimelate (R02788, EC 6.3.2.13). Catalysed by UDP-N-acetylmuramoyl-L-alanyl-D-glutamate--2,6-diaminopimelate ligase: GH975_10355.
  UDP-N-acetylmuramoyl-L-alanyl-gamma-D-glutamyl-meso-2,6-diaminopimelate + D-Alanyl-D-alanine => UDP-N-acetylmuramoyl-L-alanyl-D-glutamyl-6-carboxy-L-lysyl-D-alanyl-D-alanine. ATP + UDP-N-acetylmuramoyl-L-alanyl-gamma-D-glutamyl-meso-2,6-diaminopimelate + D-Alanyl-D-alanine <=> ADP + Orthophosphate + UDP-N-acetylmuramoyl-L-alanyl-D-glutamyl-6-carboxy-L-lysyl-D-alanyl-D-alanine (R04617, EC 6.3.2.10). Catalysed by UDP-N-acetylmuramoyl-tripeptide--D-alanyl-D-alanine ligase: murF.
  UDP-N-acetylmuramoyl-L-alanyl-D-glutamyl-6-carboxy-L-lysyl-D-alanyl-D-alanine + di-trans,poly-cis-Undecaprenyl phosphate => Undecaprenyl-diphospho-N-acetylmuramoyl-L-alanyl-D-glutamyl-meso-2,6-diaminopimeloyl-D-alanyl-D-alanine. UDP-N-acetylmuramoyl-L-alanyl-D-glutamyl-6-carboxy-L-lysyl-D-alanyl-D-alanine + di-trans,poly-cis-Undecaprenyl phosphate <=> UMP + Undecaprenyl-diphospho-N-acetylmuramoyl-L-alanyl-D-glutamyl-meso-2,6-diaminopimeloyl-D-alanyl-D-alanine (R05630, EC 2.7.8.13). Catalysed by phospho-N-acetylmuramoyl-pentapeptide-transferase: GH975_10345.
  Undecaprenyl-diphospho-N-acetylmuramoyl-L-alanyl-D-glutamyl-meso-2,6-diaminopimeloyl-D-alanyl-D-alanine => Undecaprenyl-diphospho-N-acetylmuramoyl-(N-acetylglucosamine)-L-alanyl-D-glutamyl-meso-2,6-diaminopimeloyl-D-alanyl-D-alanine. Undecaprenyl-diphospho-N-acetylmuramoyl-L-alanyl-D-glutamyl-meso-2,6-diaminopimeloyl-D-alanyl-D-alanine + UDP-N-acetyl-alpha-D-glucosamine <=> Undecaprenyl-diphospho-N-acetylmuramoyl-(N-acetylglucosamine)-L-alanyl-D-glutamyl-meso-2,6-diaminopimeloyl-D-alanyl-D-alanine + UDP (R05032, EC 2.4.1.227). Catalysed by UDP-N-acetylglucosamine--N-acetylmuramyl-(pentapeptide) pyrophosphoryl-undecaprenol N-acetylglucosamine transferase: murG.
  UDP-N-acetyl-3-(1-carboxyvinyl)-D-glucosamine => UDP-N-acetylmuramate. UDP-N-acetylmuramate + NADP+ <=> UDP-N-acetyl-3-(1-carboxyvinyl)-D-glucosamine + NADPH + H+ (R03192, EC 1.3.1.98). Catalysed by UDP-N-acetylmuramate dehydrogenase: murB.
  D-Alanine <=> D-Alanyl-D-alanine. ATP + 2 D-Alanine <=> ADP + Orthophosphate + D-Alanyl-D-alanine (R01150, EC 6.3.2.4). Catalysed by D-alanine-D-alanine ligase: GH975_10320.
  trans,trans-Farnesyl diphosphate => di-trans,poly-cis-Undecaprenyl diphosphate. trans,trans-Farnesyl diphosphate + 8 Isopentenyl diphosphate <=> di-trans,poly-cis-Undecaprenyl diphosphate + 8 Diphosphate (R06447, EC 2.5.1.31). Catalysed by undecaprenyl diphosphate synthase: uppS (GH975_04965).
  di-trans,poly-cis-Undecaprenyl diphosphate => di-trans,poly-cis-Undecaprenyl phosphate. di-trans,poly-cis-Undecaprenyl diphosphate + H2O <=> di-trans,poly-cis-Undecaprenyl phosphate + Orthophosphate (R05627, EC 3.6.1.27). Catalysed by undecaprenyl-diphosphatase: GH975_07085.

## Other genes on the map
  GH975_01590: PBP1A family penicillin-binding protein [K05366; EC 2.4.99.28, 3.4.16.4]
  GH975_11155: penicillin-binding protein 1B [K05365; EC 2.4.99.28, 3.4.16.4]
  GH975_06270: hypothetical protein [K05367; EC 2.4.99.28]
  mrdA (GH975_10885): penicillin-binding protein 2 [K05515; EC 3.4.16.4]
  GH975_10360: penicillin-binding protein 2 [K03587; EC 3.4.16.4]
  GH975_10865: serine-type D-Ala-D-Ala carboxypeptidase [K07258; EC 3.4.16.4]
